MapMan bin: Chromatin organisation > nucleosome remodeling > ISWI chromatin remodeling complexes
Species: Marchantia polymorpha
Database: MapMan bin assignment (MapMan store resource 538)
Identifier: 12.4.2
Parent bin: Chromatin organisation > nucleosome remodeling
Child terms with annotated genes: Chromatin organisation > nucleosome remodeling > ISWI chromatin remodeling complexes > shared ATPase component (CHR11/CHR17) (1); Chromatin organisation > nucleosome remodeling > ISWI chromatin remodeling complexes > ISWI-CDM complex (1); Chromatin organisation > nucleosome remodeling > ISWI chromatin remodeling complexes > ISWI-CRA complex (3); Chromatin organisation > nucleosome remodeling > ISWI chromatin remodeling complexes > ISWI-CDD complex (3)

Chromatin organisation > nucleosome remodeling > ISWI chromatin remodeling complexes > shared ATPase component (CHR11/CHR17) (1):
mapoly0004s0169

Chromatin organisation > nucleosome remodeling > ISWI chromatin remodeling complexes > ISWI-CDM complex (1):
- mapoly0044s0125

Chromatin organisation > nucleosome remodeling > ISWI chromatin remodeling complexes > ISWI-CRA complex (3):
mapoly0005s0159 mapoly0037s0072 mapoly0094s0004

Chromatin organisation > nucleosome remodeling > ISWI chromatin remodeling complexes > ISWI-CDD complex (3):
- mapoly0007s0175
- mapoly0114s0035
- mapoly0096s0060
